Organism: Setaria italica
Source: MapMan bin assignment (PLAZA 5.0)

Transcriptional co-activator (2):
Seita.5G178100, Seita.9G380600

Factor (3):
Seita.1G272700, Seita.4G004600, Seita.4G266800

Complex (6):
Seita.3G121000, Seita.5G204600, Seita.5G468100, Seita.2G195800, Seita.9G368100, Seita.8G200900

MapMan bin: Multi-process regulation > circadian clock system > evening element regulation
Identifier: 27.1.6
Parent bin: Multi-process regulation > circadian clock system
Child terms with annotated genes: Multi-process regulation > circadian clock system > evening element regulation > transcriptional co-activator (LNK) (2); Multi-process regulation > circadian clock system > evening element regulation > clock factor (REVEILLE) (3); Multi-process regulation > circadian clock system > evening element regulation > Evening Complex (EC) (6)
